Chlorocyclohexane and chlorobenzene degradation - Halopseudomonas aestusnigri
KEGG pathway haes00361
Organism: Halopseudomonas aestusnigri (Prokaryotes > Bacteria > other Gammaproteobacteria > Halopseudomonas)
The steps and any description are KEGG's general ones. This genome's genes are matched to them by orthology.
Class: Metabolism > Xenobiotics biodegradation and metabolism

Benzene degradation, benzene => catechol (module M00548, complete in this genome):
1. Benzene => Phenol. Benzene + Oxygen + NADH + H+ <=> Phenol + NAD+ + H2O (R10042, EC 1.14.13.244). Catalysed by phenol/toluene 2-monooxygenase (NADH) P3/A3: LO767_17635; phenol/toluene 2-monooxygenase (NADH) P1/A1: LO767_17625; phenol/toluene 2-monooxygenase (NADH) P2/A2: LO767_17630; phenol/toluene 2-monooxygenase (NADH) P4/A4: LO767_17640; phenol/toluene 2-monooxygenase (NADH) P5/A5: LO767_17645; phenol/toluene 2-monooxygenase (NADH) P0/A0: LO767_17620.
2. Phenol => Catechol. Phenol + Oxygen + NADH + H+ <=> Catechol + NAD+ + H2O (R10043, EC 1.14.13.244). Catalysed by phenol/toluene 2-monooxygenase (NADH) P3/A3: LO767_17635; phenol/toluene 2-monooxygenase (NADH) P1/A1: LO767_17625; phenol/toluene 2-monooxygenase (NADH) P2/A2: LO767_17630; phenol/toluene 2-monooxygenase (NADH) P4/A4: LO767_17640; phenol/toluene 2-monooxygenase (NADH) P5/A5: LO767_17645; phenol/toluene 2-monooxygenase (NADH) P0/A0: LO767_17620.

Further reactions:
* 4-Chlorocatechol => 5-Chloro-2-hydroxymuconic semialdehyde. 4-Chlorocatechol + Oxygen <=> 5-Chloro-2-hydroxymuconic semialdehyde (R05406, EC 1.13.11.2). Catalysed by catechol 2,3-dioxygenase: LO767_17655.

Modules complete in this genome:
* Benzene degradation, benzene => catechol (M00548)
